Pathway: Teichoic acid biosynthesis - Halanaerobium hydrogeniformans
KEGG pathway has00552
Organism: Halanaerobium hydrogeniformans (Prokaryotes > Bacteria > Clostridia > Halanaerobium)
Projected from a reference pathway through KEGG orthologs, so not all of it need apply to this organism.
Class: Metabolism > Glycan biosynthesis and metabolism

Teichoic acids (TAs) are a class of cell surface glycopolymers found in the cell wall of Gram-positive bacteria. They are anionic polymers consisting of glycerol phosphate (GroP) or ribitol phosphate (RboP) repeat units linked by phosphodiester bonds. There are two types of teichoic acids: wall teichoic acid (WTA), which is attached to peptidoglycan by a disaccharide linkage unit, and lipoteichoic acid (LTA), which is attached to the plasma membrane by the Glc-DAG anchor. The repat units of both WTA and LTA may further be modified by glycosyl residues and/or D-alanine esters, generating structural variations.

Reactions:
- UDP-N-acetyl-D-glucosamine + di-trans,poly-cis-Undecaprenyl phosphate => N-Acetyl-alpha-D-glucosaminyl-diphospho-ditrans,octacis-undecaprenol. UDP-N-acetyl-D-glucosamine + di-trans,poly-cis-Undecaprenyl phosphate <=> N-Acetyl-alpha-D-glucosaminyl-diphospho-ditrans,octacis-undecaprenol + UMP (R12859, EC 2.7.8.33). Catalysed by UDP-GlcNAc:undecaprenyl-phosphate/decaprenyl-phosphate GlcNAc-1-phosphate transferase: Halsa_0394.
- N-Acetyl-alpha-D-glucosaminyl-diphospho-ditrans,octacis-undecaprenol + UDP-N-acetyl-D-mannosamine => N-Acetyl-beta-D-mannosaminyl-(1->4)-N-acetyl-alpha-D-glucosaminyl-diphospho-ditrans,octacis-undecaprenol. UDP-N-acetyl-D-mannosamine + N-Acetyl-alpha-D-glucosaminyl-diphospho-ditrans,octacis-undecaprenol <=> N-Acetyl-beta-D-mannosaminyl-(1->4)-N-acetyl-alpha-D-glucosaminyl-diphospho-ditrans,octacis-undecaprenol + UDP (R06129, EC 2.4.1.187). Catalysed by N-acetylglucosaminyldiphosphoundecaprenol N-acetyl-beta-D-mannosaminyltransferase: Halsa_0475.
- Phosphatidylglycerol + Glc2-DAG => GroP-Glc2DAG. Phosphatidylglycerol + Glc2-DAG <=> 1,2-Diacyl-sn-glycerol + GroP-Glc2DAG (R12900, EC 2.7.8.20). Catalysed by lipoteichoic acid synthase: Halsa_0686, Halsa_1148.
- Phosphatidylglycerol + GroP-Glc2DAG => Polyglycerolphosphate lipoteichoic acid. n Phosphatidylglycerol + GroP-Glc2DAG <=> n 1,2-Diacyl-sn-glycerol + Polyglycerolphosphate lipoteichoic acid (R12901). Catalysed by lipoteichoic acid synthase: Halsa_0686, Halsa_1148.
- Phosphatidylglycerol + GroP-Gal-Glc-DAG => Polyglycerolphosphate lipoteichoic acid. n Phosphatidylglycerol + GroP-Gal-Glc-DAG <=> n 1,2-Diacyl-sn-glycerol + Polyglycerolphosphate lipoteichoic acid (R12813). Catalysed by lipoteichoic acid synthase: Halsa_0686, Halsa_1148.

Other genes on the map:
- Halsa_1705: cell envelope-related transcriptional attenuator [K01005; EC 2.7.8.-]
